MapMan bin: Vesicle trafficking > post-Golgi trafficking > coat protein recruiting > ARF-GTPase activation > class II ARF-GAP protein
Species: Durio zibethinus
Database: MapMan bin assignment (PLAZA 5.0)
Identifier: 22.3.2.3.2
Parent bin: Vesicle trafficking > post-Golgi trafficking > coat protein recruiting > ARF-GTPase activation

Genes assigned to this bin (7):
- Duzib068G0098
- Duzib093G1169
- Duzib106G1368
- Duzib160G0474
- Duzib170G0781
- Duzib205G1750
- Duzib213G0386
